Pathway: Viral life cycle - HIV-1 - Streptococcus dentalis
KEGG pathway sden03250
Organism: Streptococcus dentalis (Prokaryotes > Bacteria > Bacilli > Streptococcus)
Derived from the reference map by orthology, which does not show that the pathway is active here.
Class: Genetic Information Processing > Information processing in viruses

Genes:
  SM121_04515: peptidylprolyl isomerase [K03767; EC 5.2.1.8]
